Coenzyme A biosynthesis in Streptococcus varani

Class: Cofactor biosynthesis. Proteins placed by automatic annotation (unreviewed entries).

Sub-pathway: CoA from (R)-pantothenate
Step 1 of 5: pantothenate kinase (EC 2.7.1.33). Genes: coaA (BN1356_01798, A0A0E4CT82)
  (R)-pantothenate + ATP = (R)-4'-phosphopantothenate + ADP + H(+) [RHEA:16373]
Step 4 of 5: pantetheine-phosphate adenylyltransferase (EC 2.7.7.3). Genes: coaD (BN1356_01691, A0A0E4H4J5)
  (R)-4'-phosphopantetheine + ATP + H(+) = 3'-dephospho-CoA + diphosphate [RHEA:19801]
Step 5 of 5: dephospho-CoA kinase (EC 2.7.1.24). Genes: coaE (BN1356_02057, A0A0E4CTH3)
  3'-dephospho-CoA + ATP = ADP + CoA + H(+) [RHEA:18245]
